L-tryptophan biosynthesis in Mesorhizobium tianshanense

Class: Amino-acid biosynthesis. Proteins placed by automatic annotation (unreviewed entries).

Sub-pathway: L-tryptophan from chorismate
Step 1 of 5: anthranilate synthase (EC 4.1.3.27). Genes: IQ26_01080 (A0A562P9Z3)
  chorismate + L-glutamine = anthranilate + pyruvate + L-glutamate + H(+) [RHEA:21732]
Step 2 of 5: anthranilate phosphoribosyltransferase (EC 2.4.2.18). Genes: trpD (IQ26_00529, A0A562PE81)
  N-(5-phospho-beta-D-ribosyl)anthranilate + diphosphate = 5-phospho-alpha-D-ribose 1-diphosphate + anthranilate [RHEA:11768]
Step 3 of 5: phosphoribosylanthranilate isomerase (EC 5.3.1.24). Genes: trpF (IQ26_04551, A0A562NGQ7)
  N-(5-phospho-beta-D-ribosyl)anthranilate = 1-(2-carboxyphenylamino)-1-deoxy-D-ribulose 5-phosphate [RHEA:21540]
Step 4 of 5: indole-3-glycerol-phosphate synthase (EC 4.1.1.48). Genes: trpC (IQ26_00528, A0A562PE99)
  1-(2-carboxyphenylamino)-1-deoxy-D-ribulose 5-phosphate + H(+) = (1S,2R)-1-C-(indol-3-yl)glycerol 3-phosphate + CO2 + H2O [RHEA:23476]
Step 5 of 5: tryptophan synthase (EC 4.2.1.20). Genes: trpB (IQ26_04550, A0A562NGY4), trpA (IQ26_04549, A0A562NGZ5)
  (1S,2R)-1-C-(indol-3-yl)glycerol 3-phosphate + L-serine = D-glyceraldehyde 3-phosphate + L-tryptophan + H2O [RHEA:10532]
